Tetrahydrofolate biosynthesis in Kitasatospora griseola

Class: Cofactor biosynthesis. Proteins placed by automatic annotation (unreviewed entries).

Sub-pathway: 2-amino-4-hydroxy-6-hydroxymethyl-7,8-dihydropteridine diphosphate from 7,8-dihydroneopterin triphosphate
Step 3 of 4: dihydroneopterin aldolase (EC 4.1.2.25). Genes: TR51_31410 (A0A0D0PNK7)
  7,8-dihydroneopterin = 6-hydroxymethyl-7,8-dihydropterin + glycolaldehyde [RHEA:10540]
Step 4 of 4: 2-amino-4-hydroxy-6-hydroxymethyldihydropteridine diphosphokinase (EC 2.7.6.3). Genes: TR51_31415 (A0A0D0PS76)
  6-hydroxymethyl-7,8-dihydropterin + ATP = (7,8-dihydropterin-6-yl)methyl diphosphate + AMP + H(+) [RHEA:11412]

Not placed at a step:
Other members. Genes: TR51_33490 (A0A0D0PLX3)
